Phenylacetate degradation in Pelotomaculum propionicicum

Class: Aromatic compound metabolism. Proteins placed by automatic annotation (unreviewed entries).

Member: phenylacetate--CoA ligase (EC 6.2.1.30). Genes: paaK_2 (Pmgp_02967, A0A4Y7RKZ1), paaK_1 (Pmgp_01434, A0A4Y7RSX5)
  2-phenylacetate + ATP + CoA = phenylacetyl-CoA + AMP + diphosphate [RHEA:20956]
